A KEGG organism pathway
Organism: Hippoglossus hippoglossus (Atlantic halibut) (Eukaryotes > Animals > Fishes > other Teleostei)
Projected from a reference pathway through KEGG orthologs, so not all of it need apply to this organism.

## Reaction sequence 1
Step 1: trans,trans-Farnesyl diphosphate => Presqualene diphosphate. 2 trans,trans-Farnesyl diphosphate <=> Diphosphate + Presqualene diphosphate (R00702, EC 2.5.1.21). Catalysed by farnesyl-diphosphate farnesyltransferase: fdft1 (117758360).
Step 2: Presqualene diphosphate => Squalene. Presqualene diphosphate + NADPH + H+ <=> Diphosphate + Squalene + NADP+ (R02872, EC 2.5.1.21). Catalysed by farnesyl-diphosphate farnesyltransferase: fdft1.
Step 3: Squalene => (S)-2,3-Epoxysqualene. Squalene + Oxygen + [Reduced NADPH---hemoprotein reductase] <=> (S)-2,3-Epoxysqualene + [Oxidized NADPH---hemoprotein reductase] + H2O (R02874, EC 1.14.14.17). Catalysed by squalene monooxygenase: sqlea (117777255).
Step 4: (S)-2,3-Epoxysqualene <=> Lanosterol (R03199, EC 5.4.99.7). Catalysed by lanosterol synthase: lss (117755142).
Step 5: Lanosterol => 4,4-Dimethyl-5alpha-cholesta-8,14,24-trien-3beta-ol. Lanosterol + 3 [Reduced NADPH---hemoprotein reductase] + 3 Oxygen <=> 4,4-Dimethyl-5alpha-cholesta-8,14,24-trien-3beta-ol + Formate + 3 [Oxidized NADPH---hemoprotein reductase] + 4 H2O (R05640, EC 1.14.14.154). Catalysed by sterol 14alpha-demethylase: cyp51a1 (117770886).
Step 6: 4,4-Dimethyl-5alpha-cholesta-8,14,24-trien-3beta-ol => 14-Demethyllanosterol. 14-Demethyllanosterol + NADP+ <=> 4,4-Dimethyl-5alpha-cholesta-8,14,24-trien-3beta-ol + NADPH + H+ (R05639, EC 1.3.1.70). Catalysed by Delta14-sterol reductase: tm7sf2 (117774046); Delta14-sterol reductase (lamin-B receptor): lbr (117758001).
Step 7: 14-Demethyllanosterol => 4alpha-Methylzymosterol-4-carboxylate. 14-Demethyllanosterol + 6 Ferrocytochrome b5 + 3 Oxygen + 6 H+ <=> 4alpha-Methylzymosterol-4-carboxylate + 6 Ferricytochrome b5 + 4 H2O (R07509, EC 1.14.18.9). Catalysed by methylsterol monooxygenase: msmo1 (117764941).
Step 8: 4alpha-Methylzymosterol-4-carboxylate => 3-Keto-4-methylzymosterol. 4alpha-Methylzymosterol-4-carboxylate + NADP+ <=> 3-Keto-4-methylzymosterol + NADPH + H+ + CO2 (R07494, EC 1.1.1.170). Catalysed by sterol-4alpha-carboxylate 3-dehydrogenase (decarboxylating): nsdhl (117768979).
Step 9: 3-Keto-4-methylzymosterol => 4alpha-Methylzymosterol. 3-Keto-4-methylzymosterol + NADPH + H+ <=> 4alpha-Methylzymosterol + NADP+ (R07495, EC 1.1.1.270). Catalysed by 17beta-estradiol 17-dehydrogenase / 3beta-hydroxysteroid 3-dehydrogenase: 117778754, hsd17b7 (117760842).
Step 10: 4alpha-Methylzymosterol => 4alpha-Carboxy-5alpha-cholesta-8,24-dien-3beta-ol. 4alpha-Methylzymosterol + 6 Ferrocytochrome b5 + 3 Oxygen + 6 H+ <=> 4alpha-Carboxy-5alpha-cholesta-8,24-dien-3beta-ol + 6 Ferricytochrome b5 + 4 H2O (R12403, EC 1.14.18.9). Catalysed by methylsterol monooxygenase: msmo1.
Step 11: 4alpha-Carboxy-5alpha-cholesta-8,24-dien-3beta-ol => Zymosterone. 4alpha-Carboxy-5alpha-cholesta-8,24-dien-3beta-ol + NADP+ <=> Zymosterone + NADPH + H+ + CO2 (R12404, EC 1.1.1.170). Catalysed by sterol-4alpha-carboxylate 3-dehydrogenase (decarboxylating): nsdhl.
Step 12: Zymosterone => Zymosterol. Zymosterone + NADPH + H+ <=> Zymosterol + NADP+ (R12405, EC 1.1.1.270). Catalysed by 17beta-estradiol 17-dehydrogenase / 3beta-hydroxysteroid 3-dehydrogenase: 117778754, hsd17b7.
Step 13: Zymosterol <=> 5alpha-Cholest-8-en-3beta-ol. Zymosterol + NADPH + H+ <=> 5alpha-Cholest-8-en-3beta-ol + NADP+ (R07498, EC 1.3.1.72). Catalysed by Delta24-sterol reductase: dhcr24 (117759880).
Step 14: 5alpha-Cholest-8-en-3beta-ol => Lathosterol. Lathosterol <=> 5alpha-Cholest-8-en-3beta-ol (R03353, EC 5.3.3.5). Catalysed by cholestenol Delta-isomerase: ebp (117764025).
Step 15: Lathosterol => 7-Dehydrocholesterol. Lathosterol + 2 Ferrocytochrome b5 + Oxygen + 2 H+ <=> 7-Dehydrocholesterol + 2 Ferricytochrome b5 + 2 H2O (R07215, EC 1.14.19.20). Catalysed by Delta7-sterol 5-desaturase: sc5d (117774596), 117763772.
Step 16: 7-Dehydrocholesterol => Cholesterol. Cholesterol + NAD+ <=> 7-Dehydrocholesterol + NADH + H+ (R01451, EC 1.3.1.21). Catalysed by 7-dehydrocholesterol reductase: dhcr7 (117753157). Alternatively: Cholesterol + NADP+ <=> 7-Dehydrocholesterol + NADPH + H+ (R01456, EC 1.3.1.21). Catalysed by 7-dehydrocholesterol reductase: dhcr7.

## Reaction sequence 2
Step 1: 7-Dehydrocholesterol => Vitamin D3. 7-Dehydrocholesterol + hn <=> Vitamin D3 (R03311). Non-enzymatic.
Step 2: Vitamin D3 => Calcidiol. Calcidiol + [Oxidized NADPH---hemoprotein reductase] + H2O <=> Vitamin D3 + [Reduced NADPH---hemoprotein reductase] + Oxygen (R03611, EC 1.14.14.24). Catalysed by vitamin D 25-hydroxylase: cyp2r1 (117755397).
Step 3: Calcidiol => Calcitriol. Calcidiol + 2 Reduced adrenal ferredoxin + 2 H+ + Oxygen <=> Calcitriol + Oxidized adrenal ferredoxin + H2O (R03610, EC 1.14.15.18). Catalysed by calcidiol 1-monooxygenase (25-hydroxyvitamin D3 1alpha-hydroxylase): cyp27b1 (117761420).

## Further reactions
- Obtusifoliol => 4alpha-Methyl-5alpha-ergosta-8,14,24(28)-trien-3beta-ol. Obtusifoliol + 3 [Reduced NADPH---hemoprotein reductase] + 3 Oxygen <=> 4alpha-Methyl-5alpha-ergosta-8,14,24(28)-trien-3beta-ol + Formate + 3 [Oxidized NADPH---hemoprotein reductase] + 4 H2O (R05731, EC 1.14.14.154). Catalysed by sterol 14alpha-demethylase: cyp51a1.
- 4alpha-Methyl-5alpha-ergosta-8,14,24(28)-trien-3beta-ol => 4alpha-Methylfecosterol. 4alpha-Methyl-5alpha-ergosta-8,14,24(28)-trien-3beta-ol + NADPH + H+ <=> 4alpha-Methylfecosterol + NADP+ (R07483, EC 1.3.1.70). Catalysed by Delta14-sterol reductase: tm7sf2.
- 4alpha-Methylfecosterol <=> 24-Methylenelophenol (R07484, EC 5.3.3.5). Catalysed by cholestenol Delta-isomerase: ebp.
- Delta7-Avenasterol => 5-Dehydroavenasterol. Delta7-Avenasterol + 2 Ferrocytochrome b5 + Oxygen + 2 H+ <=> 5-Dehydroavenasterol + 2 Ferricytochrome b5 + 2 H2O (R07486, EC 1.14.19.20). Catalysed by Delta7-sterol 5-desaturase: sc5d, 117763772.
- 5-Dehydroavenasterol <=> Isofucosterol (R07487, EC 1.3.1.21). Catalysed by 7-dehydrocholesterol reductase: dhcr7.
- Isofucosterol => beta-Sitosterol. Isofucosterol + NADPH + H+ <=> beta-Sitosterol + NADP+ (R07488, EC 1.3.1.-). Catalysed by Delta24-sterol reductase: dhcr24.
- Episterol => 5-Dehydroepisterol. Episterol + 2 Ferrocytochrome b5 + Oxygen + 2 H+ <=> 5-Dehydroepisterol + 2 Ferricytochrome b5 + 2 H2O (R07491, EC 1.14.19.20). Catalysed by Delta7-sterol 5-desaturase: sc5d, 117763772.
- 5-Dehydroepisterol <=> 24-Methylenecholesterol (R07492, EC 1.3.1.21). Catalysed by 7-dehydrocholesterol reductase: dhcr7.
- 24-Methylenecholesterol => Campesterol. 24-Methylenecholesterol + NADPH + H+ <=> Campesterol + NADP+ (R07493, EC 1.3.1.-). Catalysed by Delta24-sterol reductase: dhcr24.
- Episterol => 5,7,24(28)-Ergostatrienol. Episterol + 2 Ferrocytochrome b5 + Oxygen + 2 H+ <=> 5,7,24(28)-Ergostatrienol + 2 Ferricytochrome b5 + 2 H2O (R07505). Catalysed by Delta7-sterol 5-desaturase: sc5d, 117763772.
- 24-Methylenecholesterol => 24-epi-Campesterol. 24-Methylenecholesterol + NADPH + H+ <=> 24-epi-Campesterol + NADP+ (R11096, EC 1.3.1.-). Catalysed by Delta24-sterol reductase: dhcr24.
- Lanosterol <=> 24,25-Dihydrolanosterol. Lanosterol + NADPH + H+ <=> 24,25-Dihydrolanosterol + NADP+ (R03689, EC 1.3.1.72). Catalysed by Delta24-sterol reductase: dhcr24.
- Lanosterol => 4,4-Dimethyl-5alpha-cholesta-8,14,24-trien-3beta-ol. Lanosterol + 6 Reduced ferredoxin + 6 H+ + 3 Oxygen <=> 4,4-Dimethyl-5alpha-cholesta-8,14,24-trien-3beta-ol + Formate + 6 Oxidized ferredoxin + 4 H2O (R12323, EC 1.14.15.36). Catalysed by sterol 14alpha-demethylase: cyp51a1.
- 14-Demethyllanosterol <=> 4,4-Dimethyl-5alpha-cholesta-8-en-3beta-ol. 14-Demethyllanosterol + NADPH + H+ <=> 4,4-Dimethyl-5alpha-cholesta-8-en-3beta-ol + NADP+ (R07499, EC 1.3.1.72). Catalysed by Delta24-sterol reductase: dhcr24.
- Zymosterol <=> 5alpha-Cholesta-7,24-dien-3beta-ol (R04804, EC 5.3.3.5). Catalysed by cholestenol Delta-isomerase: ebp.
- 7-Dehydrodesmosterol <=> 7-Dehydrocholesterol. 7-Dehydrodesmosterol + NADPH + H+ <=> 7-Dehydrocholesterol + NADP+ (R07507, EC 1.3.1.72). Catalysed by Delta24-sterol reductase: dhcr24.
- Lathosterol <=> 5alpha-Cholesta-7,24-dien-3beta-ol. Lathosterol + NADP+ <=> 5alpha-Cholesta-7,24-dien-3beta-ol + NADPH + H+ (R05703, EC 1.3.1.72). Catalysed by Delta24-sterol reductase: dhcr24.
- Cholesterol <=> Desmosterol. Cholesterol + NADP+ <=> Desmosterol + H+ + NADPH (R01457, EC 1.3.1.72). Catalysed by Delta24-sterol reductase: dhcr24.
- Cholesterol <=> Cholesterol ester. Acyl-CoA + Cholesterol <=> CoA + Cholesterol ester (R01461, EC 2.3.1.26). Catalysed by sterol O-acyltransferase: soat1 (117759962), soat2 (117762290).
- Cholesterol ester => Cholesterol. Cholesterol ester + H2O <=> Cholesterol + Fatty acid (R01462, EC 3.1.1.13). Catalysed by lysosomal acid lipase/cholesteryl ester hydrolase: lipf (117752449); bile salt-stimulated lipase: 117768561, 117771619, 117771620, 117771621.
- Calcidiol => Secalciferol. Calcidiol + 2 Reduced adrenal ferredoxin + 2 H+ + Oxygen <=> Secalciferol + 2 Oxidized adrenal ferredoxin + H2O (R09516, EC 1.14.15.16). Catalysed by vitamin D3 24-hydroxylase: cyp24a1 (117761120).
- Calcitriol => Calcitetrol. Calcitriol + 2 Reduced adrenal ferredoxin + 2 H+ + Oxygen <=> Calcitetrol + 2 Oxidized adrenal ferredoxin + H2O (R09515, EC 1.14.15.16). Catalysed by vitamin D3 24-hydroxylase: cyp24a1.

## Compounds on the reference map, across all species
Cholesterol; trans,trans-Farnesyl diphosphate; Squalene; (S)-2,3-Epoxysqualene; 7-Dehydrocholesterol; Lathosterol; Calcidiol; Calcitriol; Ergosterol; Lanosterol; beta-Sitosterol; Campesterol; Desmosterol; Cycloartenol; Obtusifoliol; Cycloeucalenol; Cholesterol ester; Presqualene diphosphate; 5alpha-Cholest-8-en-3beta-ol; Fecosterol; 4alpha-Methylzymosterol; 7-Dehydrodesmosterol; 14-Demethyllanosterol; 24,25-Dihydrolanosterol; Zymosterol; 5alpha-Cholesta-7,24-dien-3beta-ol; Ergosta-5,7,22,24(28)-tetraen-3beta-ol; Vitamin D2; Stigmasterol; Vitamin D3; Secalciferol; Brassicasterol; Isofucosterol; 24-Methylidenecycloartanol; 4,4-Dimethyl-5alpha-cholesta-8,14,24-trien-3beta-ol; 4alpha-Methyl-5alpha-ergosta-8,14,24(28)-trien-3beta-ol; 24-Methylenelophenol; 24-Ethylidenelophenol; 4alpha-Methylfecosterol; Episterol; 5-Dehydroepisterol; 24-Methylenecholesterol; Delta7-Avenasterol; 5-Dehydroavenasterol; 4alpha-Methylzymosterol-4-carboxylate; 3-Keto-4-methylzymosterol; 4,4-Dimethyl-5alpha-cholesta-8-en-3beta-ol; Calcitetrol; 24-epi-Campesterol; 4alpha-Carboxy-5alpha-cholesta-8,24-dien-3beta-ol; 3beta-Hydroxy-4beta,14alpha-dimethyl-9beta,19-cyclo-5alpha-ergost-24(24(1))-en-4alpha-carboxylate; 3beta-Hydroxyergosta-7,24(24(1))-dien-4alpha-carboxylate; 4alpha-Carboxy-stigmasta-7,24(24(1))-dien-3beta-ol; Cycloeucalenone; Episterone; Avenastenone; Zymosterone

This pathway is Steroid biosynthesis - Hippoglossus hippoglossus (Atlantic halibut).
KEGG pathway hhip00100
Class: Metabolism > Lipid metabolism

## Modules complete in this genome
- Cholecalciferol biosynthesis (M00103)
- Cholesterol biosynthesis, FPP => cholesterol (M00101)

## Related pathways
- Primary bile acid biosynthesis; Steroid hormone biosynthesis; Terpenoid backbone biosynthesis
